Biosynthesis of type II polyketide products - Streptomyces flavofungini
KEGG pathway sfp01057
Organism: Streptomyces flavofungini (Prokaryotes > Bacteria > Actinomycetota > Streptomyces)
Projected from a reference pathway through KEGG orthologs, so not all of it need apply to this organism.
Class: Metabolism > Metabolism of terpenoids and polyketides

Reactions
  FMN => Reduced FMN. Reduced FMN + NAD+ <=> FMN + NADH + H+ (R05705, EC 1.5.1.-). Catalysed by flavin reductase ActVB: QUY26_37265.

Compounds on the reference map, across all species
FMN; Doxorubicin; Reduced FMN; Daunorubicin; Anhydrotetracycline; 5a,11a-Dehydrotetracycline; Tetracycline; Chlortetracycline; Oxytetracycline; 4-Keto-anhydrotetracycline; 4-Hydroxy-6-methylpretetramide; 6-Methylpretetramide; 4-Amino-anhydrotetracycline; Actinorhodin; Granaticin; Tetracenomycin C; Tetracenomycin F2; Tetracenomycin F1; Tetracenomycin D3; Tetracenomycin B3; Tetracenomycin E; Tetracenomycin A2; Tetracenomycin F1 methylester; Decarboxytetracenomycin F1; Tetracenomycin D3 methylester; Tetracenomycin D1; Tetracenomycin B1; Tetracenomycin B2; 8-Demethyltetracenomycin C; Tetracenomycin X; Elloramycin A; 4-Demethylpremithramycinone; Premithramycinone; Premithramycin A1; Premithramycin A2'; Premithramycin A3'; Premithramycin A3; Premithramycin B; Mithramycin; Dehydrorabelomycin; Kinobscurinone; Stealthin C; Prekinamycin; Kinamycin D; Jadomycin B; Tetrangomycin; Tetrangulol; 8-O-Methyltetrangulol; 19-Hydroxytetrangulol; 19-Hydroxy-8-O-methyltetrangulol; PD116740; Rabelomycin; Urdamycinone B; 100-1; Urdamycin B; 104-2; 100-2; 124-1; Urdamycinone F; Urdamycin F; Aquayamycin; Urdamycin A; Urdamycin G; Methyl nogalonate; Nogalonate; Auraviketone; Dihydro-NAME; Auramycinone; 12-Deoxyaklanonic acid; Aklanonate; Methyl aklanonate; Aklaviketone; Aklavinone; epsilon-Rhodomycinone; Rhodomycin D; 10-Carboxy-13-deoxycarminomycin; 13-Deoxycarminomycin; 13-Deoxydaunorubicin; 13-Dihydrodaunorubicin; 13-Dihydrocarminomycin; Carminomycin; (13S)-13-Dihydrodaunorubicin; (S)-DNPA; 6-Deoxydihydrokalafungin; Dihydrokalafungin; Medermycin; Fridamycin E; Nonaketamide monocyclic intermediate; Nonaketamide tricyclic intermediate; Pretetramid; 5a,11a-Dehydrooxytetracycline; 7,9,12-Octaketide intermediate 3; 7,9,12-Decaketide intermediate 3; 7,9,12-Decaketide intermediate 6; 7,12-Decaketide intermediate 1; 9,14-Decaketide intermediate 1; Octaketide bicyclic intermediate; (S)-Chiral alcohol; (R)-Chiral alcohol; (S)-Hemiketal; (R)-Hemiketal; DHKred-OH; Dihydrogranaticin; Dihydrokalafungin dihydroquinone form; Deoxynogalonate; Nogalaviketone; Nogalavinone; 1-OH-Nogalamycinone; Nogalamycin; Aclacinomycin T; Aclacinomycin S; Aclacinomycin N; Aclacinomycin A; Aclacinomycin Y; epsilon-Rhodomycin T; 15-Demethoxy-epsilon-rhodomycin; beta-Rhodomycin; UWM6; 2,3-Dehydro-UWM6; Jadomycin A; C1'-C9-Glycosylated UWM6; 11-Deoxylandomycinone; Landomycin H; Landomycin D; Landomycin E; Decaketide tricyclic intermediate; 3A-Deolivosylpremithramycin B; Mithramycin DK; 8-D-Olivosyl-landomycin; Landomycin A; Landomycin B; Landomycin J; (R)-DNPA; 15-Demethylaclacinomycin T; 8-Demethyl-8-alpha-L-rhamnosyltetracenomycin C; 8-Demethyl-8-(2-O-methyl-alpha-L-rhamnosyl)tetracenomycin C; 8-Demethyl-8-(2,3-di-O-methyl-alpha-L-rhamnosyl)tetracenomycin C; 8-Demethyl-8-(2,3,4-tri-O-methyl-alpha-L-rhamnosyl)tetracenomycin C

Drugs
  Tetracycline (JAN/USP/INN); Plicamycin (USAN/INN); Aclarubicin (USAN/INN); Doxorubicin (USAN/INN); Nogalamycin (USAN/INN); Chlortetracycline (INN); Daunorubicin (INN)
